Organism: Pandoraea morbifera. Proteins placed by automatic annotation (unreviewed entries).

Member: anhydro-N-acetylmuramic acid kinase (EC 2.7.1.170). Genes: anmK (PMO31116_00838, A0A5E4SNL2)
  1,6-anhydro-N-acetyl-beta-muramate + ATP + H2O = N-acetyl-D-muramate 6-phosphate + ADP + H(+) [RHEA:24952]
Member: UDP-N-acetylmuramate L-alanyl-gamma-D-glutamyl-meso-2,6-diaminoheptanedioate ligase (EC 6.3.2.45). Genes: mpl (PMO31116_01927, A0A5E4UGN6)
  UDP-N-acetyl-alpha-D-muramate + L-alanyl-gamma-D-glutamyl-meso-2,6-diaminopimelate + ATP = UDP-N-acetyl-alpha-D-muramoyl-L-alanyl-gamma-D-glutamyl-meso-2,6-diaminopimelate + ADP + phosphate + H(+) [RHEA:29563]
Other members. Genes: nagZ (PMO31116_01653, A0A5E4TY09)

Pathway: peptidoglycan recycling (cell wall biogenesis) in Pandoraea morbifera.
